Organism: Bacillus mesophilum. Proteins placed by automatic annotation (unreviewed entries).

Sub-pathway: (S)-lactate from pyruvate
Step 1 of 1: L-lactate dehydrogenase (EC 1.1.1.27). Genes: ldh (F7732_07185, A0A7V7UW05)
  (S)-lactate + NAD(+) = pyruvate + NADH + H(+) [RHEA:23444]

Pathway: pyruvate fermentation to lactate (fermentation) in Bacillus mesophilum.
